# Cellular respiration > oxidative phosphorylation > cytochrome c oxidase complex

Organism: Asparagus officinalis
Source: MapMan bin assignment (PLAZA 5.0)

Cellular respiration > oxidative phosphorylation > cytochrome c oxidase complex > core components (9):
evm.TU.AsparagusV1_03.1831.V1.1, evm.TU.AsparagusV1_03.2403.V1.1, evm.TU.AsparagusV1_03.3040.V1.1, evm.TU.AsparagusV1_05.193.V1.1, evm.TU.AsparagusV1_06.904.V1.1, evm.TU.AsparagusV1_07.2490.V1.1, evm.TU.AsparagusV1_07.3027.V1.1, evm.TU.AsparagusV1_08.705.V1.1, evm.TU.AsparagusV1_10.1322.V1.1

Cellular respiration > oxidative phosphorylation > cytochrome c oxidase complex > accessory assembly components (14):
evm.TU.AsparagusV1_03.2477.V1.1 evm.TU.AsparagusV1_08.1836.V1.1 evm.TU.AsparagusV1_05.3589.V1.1 evm.TU.AsparagusV1_08.2200.V1.1 evm.TU.AsparagusV1_05.3173.V1.1 evm.TU.AsparagusV1_Unassigned.728.V1.1 evm.TU.AsparagusV1_03.1567.V1.1 evm.TU.AsparagusV1_05.1763.V1.1 evm.TU.AsparagusV1_08.728.V1.1 evm.TU.AsparagusV1_01.1065.V1.1 evm.TU.AsparagusV1_05.2155.V1.1 evm.TU.AsparagusV1_05.1952.V1.1 evm.TU.AsparagusV1_03.2606.V1.1 evm.TU.AsparagusV1_01.3421.V1.1

Identifier: 2.4.5
Parent bin: Cellular respiration > oxidative phosphorylation
Child terms with annotated genes: Cellular respiration > oxidative phosphorylation > cytochrome c oxidase complex > core components (9); Cellular respiration > oxidative phosphorylation > cytochrome c oxidase complex > accessory assembly components (14)
